Pathway: Vitamin B6 metabolism - Salimicrobium jeotgali
KEGG pathway sje00750
Organism: Salimicrobium jeotgali (Prokaryotes > Bacteria > Bacilli > Salimicrobium)
The steps and any description are KEGG's general ones. This genome's genes are matched to them by orthology.
Class: Metabolism > Metabolism of cofactors and vitamins

Reactions:
  2-Oxo-3-hydroxy-4-phosphobutanoate <=> O-Phospho-4-hydroxy-L-threonine. O-Phospho-4-hydroxy-L-threonine + 2-Oxoglutarate <=> 2-Oxo-3-hydroxy-4-phosphobutanoate + L-Glutamate (R05085, EC 2.6.1.52). Catalysed by phosphoserine aminotransferase: AAV35_001250.
  D-Ribose 5-phosphate + D-Glyceraldehyde 3-phosphate + L-Glutamine => Pyridoxal phosphate. D-Ribose 5-phosphate + D-Glyceraldehyde 3-phosphate + L-Glutamine <=> Pyridoxal phosphate + L-Glutamate + 3 H2O + Orthophosphate (R10089, EC 4.3.3.6). Catalysed by pyridoxal 5'-phosphate synthase pdxS subunit: AAV35_013700; pyridoxal 5'-phosphate synthase pdxT subunit: AAV35_013695.
  O-Phospho-4-hydroxy-L-threonine => 4-Hydroxy-L-threonine. O-Phospho-4-hydroxy-L-threonine + H2O <=> 4-Hydroxy-L-threonine + Orthophosphate (R05086, EC 4.2.3.1). Catalysed by threonine synthase: AAV35_003130.

Modules complete in this genome:
  Pyridoxal phosphate biosynthesis, R5P + glyceraldehyde-3P + glutamine => pyridoxal-P (M00916)
